Ribosome 50S subunit in Candidatus Arcticimaribacter forsetii

Genome GCF_910589745.1 (Bacteroidota); 32 of 33 orthologous groups present.

- RplA, Ribosomal protein L1 (COG0081): NG655_RS07500 (WP_252158706.1, 229 aa)
- RplB, Ribosomal protein L2 (COG0090): NG655_RS03345 (WP_252157933.1, 274 aa)
- RplC, Ribosomal protein L3 (COG0087): NG655_RS03330 (WP_252157930.1, 205 aa)
- RplD, Ribosomal protein L4 (COG0088): NG655_RS03335 (WP_252157931.1, 210 aa)
- RplE, Ribosomal protein L5 (COG0094): NG655_RS03390 (WP_252157942.1, 183 aa)
- RplF, Ribosomal protein L6P/L9E (COG0097): NG655_RS03405 (WP_252157945.1, 180 aa)
- RplJ, Ribosomal protein L10 (COG0244): NG655_RS07495 (WP_252158705.1, 171 aa)
- RplK, Ribosomal protein L11 (COG0080): NG655_RS07505 (WP_252158707.1, 146 aa)
- RplL, Ribosomal protein L7/L12 (COG0222): NG655_RS07490 (WP_252158704.1, 124 aa)
- RplM, Ribosomal protein L13 (COG0102): NG655_RS00105 (WP_252157314.1, 151 aa)
- RplN, Ribosomal protein L14 (COG0093): NG655_RS03380 (WP_252157940.1, 122 aa)
- RplO, Ribosomal protein L15 (COG0200): NG655_RS03425 (WP_252157949.1, 150 aa)
- RplP, Ribosomal protein L16/L10AE (COG0197): NG655_RS03365 (WP_252157937.1, 139 aa)
- RplQ, Ribosomal protein L17 (COG0203): NG655_RS03465 (WP_252157957.1, 162 aa)
- RplR, Ribosomal protein L18 (COG0256): NG655_RS03410 (WP_252157946.1, 117 aa)
- RplS, Ribosomal protein L19 (COG0335): NG655_RS04410 (WP_252158131.1, 117 aa)
- RplT, Ribosomal protein L20 (COG0292): NG655_RS04375 (WP_252158125.1, 114 aa)
- RplU, Ribosomal protein L21 (COG0261): NG655_RS00175 (WP_252157328.1, 175 aa)
- RplV, Ribosomal protein L22 (COG0091): NG655_RS03355 (WP_252157935.1, 134 aa)
- RplW, Ribosomal protein L23 (COG0089): NG655_RS03340 (WP_252157932.1, 96 aa)
- RplX, Ribosomal protein L24 (COG0198): NG655_RS03385 (WP_252157941.1, 103 aa)
- RplY, Ribosomal protein L25 (general stress protein Ctc) (COG1825): NG655_RS02250 (WP_252157729.1, 206 aa)
- RpmA, Ribosomal protein L27 (COG0211): NG655_RS00170 (WP_252157327.1, 86 aa)
- RpmB, Ribosomal protein L28 (COG0227): NG655_RS07365 (WP_252158680.1, 78 aa)
- RpmC, Ribosomal protein L29 (COG0255): NG655_RS03370 (WP_252157938.1, 70 aa)
- RpmD, Ribosomal protein L30/L7E (COG1841): NG655_RS03420 (WP_252157948.1, 59 aa)
- RpmE, Ribosomal protein L31 (COG0254): NG655_RS03640 (WP_252157989.1, 83 aa)
- RpmF, Ribosomal protein L32 (COG0333): NG655_RS01155 (WP_252157515.1, 65 aa)
- RpmG, Ribosomal protein L33 (COG0267): NG655_RS07360 (WP_252158679.1, 60 aa)
- RpmH, Ribosomal protein L34 (COG0230): NG655_RS03680 (WP_252157996.1, 52 aa)
- RpmI, Ribosomal protein L35 (COG0291): NG655_RS04380 (WP_252158126.1, 65 aa)
- RpmJ, Ribosomal protein L36 (COG0257): NG655_RS03440 (WP_252157952.1, 38 aa)
Not found in this genome: RplI (COG0359)
